# Biosynthesis of various antibiotics - Tissierella sp. MB52-C2
KEGG pathway tiz00998
Organism: Tissierella sp. MB52-C2 (Prokaryotes > Bacteria > other Bacillota > Tissierella)
Genes are placed on KEGG's reference pathway by orthology. The organism may not use every step.
Class: Metabolism > Biosynthesis of other secondary metabolites

[Reactions]
* Anthraniloyl-CoA => 2-Methylquinolin-4-ol. Anthraniloyl-CoA + 2 Malonyl-CoA <=> 2-Methylquinolin-4-ol + 3 CO2 + 3 CoA (R12049, EC 2.3.1.-). Catalysed by acyl carrier protein: acpP (RBU61_03155), acpP (RBU61_08630).
* 3-Phosphonopyruvate => Phosphonoacetaldehyde. 3-Phosphonopyruvate <=> Phosphonoacetaldehyde + CO2 (R04053, EC 4.1.1.82). Catalysed by phosphonopyruvate decarboxylase: aepY (RBU61_14845).
